Organism: Perkinsus olseni. Proteins placed by automatic annotation (unreviewed entries).

Sub-pathway: 4-methyl-5-(2-phosphoethyl)-thiazole from 5-(2-hydroxyethyl)-4-methylthiazole
Step 1 of 1: hydroxyethylthiazole kinase (EC 2.7.1.50). Genes: FOZ63_026311 (A0A7J6SXR6)
  5-(2-hydroxyethyl)-4-methylthiazole + ATP = 4-methyl-5-(2-phosphooxyethyl)-thiazole + ADP + H(+) [RHEA:24212]

Sub-pathway: thiamine phosphate from 4-amino-2-methyl-5-diphosphomethylpyrimidine and 4-methyl-5-(2-phosphoethyl)-thiazole
Step 1 of 1: thiamine phosphate synthase (EC 2.5.1.3); hydroxyethylthiazole kinase (EC 2.7.1.50). Genes: FOZ63_014351 (A0A7J6Q3B4)
  4-methyl-5-(2-phosphooxyethyl)-thiazole + 4-amino-2-methyl-5-(diphosphooxymethyl)pyrimidine + H(+) = thiamine phosphate + diphosphate [RHEA:22328]
  2-[(2R,5Z)-2-carboxy-4-methylthiazol-5(2H)-ylidene]ethyl phosphate + 4-amino-2-methyl-5-(diphosphooxymethyl)pyrimidine + 2 H(+) = thiamine phosphate + CO2 + diphosphate [RHEA:47844]
  2-(2-carboxy-4-methylthiazol-5-yl)ethyl phosphate + 4-amino-2-methyl-5-(diphosphooxymethyl)pyrimidine + 2 H(+) = thiamine phosphate + CO2 + diphosphate [RHEA:47848]
  5-(2-hydroxyethyl)-4-methylthiazole + ATP = 4-methyl-5-(2-phosphooxyethyl)-thiazole + ADP + H(+) [RHEA:24212]

Pathway: thiamine diphosphate biosynthesis (cofactor biosynthesis) in Perkinsus olseni.
